Pathway: Folate transport and metabolism - Flavobacterium endoglycinae
KEGG pathway fen04981
Organism: Flavobacterium endoglycinae (Prokaryotes > Bacteria > Bacteroidota > Flavobacterium)
Projected from a reference pathway through KEGG orthologs, so not all of it need apply to this organism.
Class: Organismal Systems > Digestive system

Genes:
J0383_12520: 5-formyltetrahydrofolate cyclo-ligase [K01934; EC 6.3.3.2]
J0383_08560: dihydrofolate reductase [K00287; EC 1.5.1.3]
J0383_01260: serine hydroxymethyltransferase [K00600; EC 2.1.2.1]
J0383_07735: thymidylate synthase [K00560; EC 2.1.1.45]
J0383_08545: thymidylate synthase [K00560; EC 2.1.1.45]
metH (J0383_08345): methionine synthase [K00548; EC 2.1.1.13]
J0383_08360: homocysteine S-methyltransferase family protein [K00548; EC 2.1.1.13]
